Ethanolamine degradation in Ideonella dechloratans

Class: Amine and polyamine degradation. Proteins placed by automatic annotation (unreviewed entries).

Member: ethanolamine ammonia-lyase (EC 4.3.1.7). Genes: eutB (F7Q92_09420, A0A643FD28), eutC (F7Q92_09415, A0A643FF07)
  ethanolamine = acetaldehyde + NH4(+) [RHEA:15313]
